Cell cycle organisation > organelle division > mitochondrion and peroxisome division > dynamin-like protein (DRP3)
Brassica oleracea, MapMan bin assignment (PLAZA 5.0)

Identifier: 13.6.2.1
Parent bin: Cell cycle organisation > organelle division > mitochondrion and peroxisome division

Genes assigned to this bin (3):
- BolC3t20940H
- BolC1t00488H
- BolC7t46425H
